# Protein modification > lipidation > glycophosphatidylinositol (GPI) anchor addition > GPI pre-assembly > GPI N-acetylglucosamine transferase complex > component PIG-Y

Organism: Allium sativum
Source: MapMan bin assignment (PLAZA 5.0)

Genes assigned to this bin (1):
- Asa4G04149

Identifier: 18.3.4.1.1.6
Parent bin: Protein modification > lipidation > glycophosphatidylinositol (GPI) anchor addition > GPI pre-assembly > GPI N-acetylglucosamine transferase complex
